One subsystem of EMBL GEMs Halioglobus pacificus RR3 57, a genome-scale metabolic model of Halioglobus pacificus RR3 57: 12 reactions and 17 genes.
The model file names no subsystems; reactions are grouped by the subsystem or pathway that their identifiers have in BiGG, VMH, KEGG or MetaCyc, so a group may be only a fragment of its pathway.

reaction | equation | compartment | EC | gene rule | PMID
Alanyl aminopeptidase (cys-gly) | Cys-Gly + H2O → L-Cysteine + Glycine | cytosol | 3.4.13.18 | WP_075999414.1 or WP_076000263.1 or WP_076000562.1 or WP_076000694.1 or WP_076000854.1 | -
Cysteine Desulfhydrase | L-Cysteine + H2O → Hydrogen sulfide + Ammonium + Pyruvate | cytosol | 4.4.1.8 | WP_076001420.1 | -
Cysteine synthase | O-Acetyl-L-serine + Hydrogen sulfide → Acetate + L-Cysteine + H+ | cytosol | 2.5.1.65 | WP_075998641.1 or WP_076001546.1 or WP_084179455.1 | -
Cysteine desulfurase | L-Cysteine → L-Alanine + Sulfur | cytosol | - | WP_076000562.1 | -
Sulfate adenyltransferase | ATP + GTP + H2O + Sulfate → Adenosine 5'-phosphosulfate + GDP + Phosphate + Diphosphate | cytosol | 2.7.7.4 | WP_075999084.1 | -
Adenylyl-sulfate kinase | Adenosine 5'-phosphosulfate + ATP → ADP + H+ + 3'-Phosphoadenylyl sulfate | cytosol | 2.7.1.25 | WP_075999223.1 or WP_076001487.1 | -
Phosphoadenylyl-sulfate reductase (thioredoxin) | 3'-Phosphoadenylyl sulfate + Reduced thioredoxin → 2 H+ + Adenosine 3',5'-bisphosphate + Sulfite + Oxidized thioredoxin | cytosol | 1.8.4.8 | WP_076000247.1 | -
3',5'-bisphosphate nucleotidase | H2O + Adenosine 3',5'-bisphosphate → AMP + Phosphate | cytosol | 3.1.3.7 | WP_075999109.1 | -
Phosphoadenylyl-sulfate reductase (glutaredoxin) | Glutaredoxin (reduced) + 3'-Phosphoadenylyl sulfate → Glutaredoxin (oxidized) + 2 H+ + Adenosine 3',5'-bisphosphate + Sulfite | cytosol | 1.8.4.8 | WP_075999855.1 | -
Serine O-acetyltransferase | Acetyl-CoA + L-Serine ⇌ O-Acetyl-L-serine + CoA | cytosol | 2.3.1.30 | WP_075999896.1 | -
O-acetyl-L-serine sulfhydrylase | O-Acetyl-L-serine + Thiosulfate → Acetate + S-Sulfo-L-cysteine | cytosol | 2.5.1.47 | WP_084179293.1 | -
S-sulfo-L-cysteine sulfite lyase | 2 Reduced glutathione + S-Sulfo-L-cysteine → L-Cysteine + Oxidized glutathione + H+ + Sulfite | cytosol | - | - | -

Genes: WP_075999223.1, WP_076001487.1, WP_075999414.1, WP_076000263.1, WP_076000562.1, WP_076000694.1, WP_076000854.1, WP_075999109.1, WP_076001420.1, WP_075998641.1, WP_076001546.1, WP_084179455.1, WP_076000247.1, WP_075999855.1, WP_075999084.1, WP_075999896.1, WP_084179293.1

Subsystem: Cysteine Metabolism